Dimethylallyl diphosphate biosynthesis in [Eubacterium] cellulosolvens 6

Class: Isoprenoid biosynthesis. Proteins placed by automatic annotation (unreviewed entries).

Sub-pathway: dimethylallyl diphosphate from (2E)-4-hydroxy-3-methylbutenyl diphosphate
Step 1 of 1: 4-hydroxy-3-methylbut-2-enyl diphosphate reductase (EC 1.17.7.4). Genes: ispH (EubceDRAFT1_0197, I5AQI4)
  isopentenyl diphosphate + 2 oxidized [2Fe-2S]-[ferredoxin] + H2O = (2E)-4-hydroxy-3-methylbut-2-enyl diphosphate + 2 reduced [2Fe-2S]-[ferredoxin] + 2 H(+) [RHEA:24488]
  dimethylallyl diphosphate + 2 oxidized [2Fe-2S]-[ferredoxin] + H2O = (2E)-4-hydroxy-3-methylbut-2-enyl diphosphate + 2 reduced [2Fe-2S]-[ferredoxin] + 2 H(+) [RHEA:24825]
